# betaxolol pharmacodynamics pathway

Organism: Chinchilla lanigera
Source: Rat Genome Database Pathway Ontology annotations
Evidence codes: ISO sequence orthology

The pathway of betaxolol-target interaction and of the biochemical or physiological responses to drug. The drug is a selective antagonist of beta adrenergic type 1 receptor used in the treatment of hypertension and glaucoma. Genetic variations can cause differences in the response of the organism to the drug.

Genes annotated directly: ISO from SMPDB (57):
- Abcc8 (ATP binding cassette subfamily C member 8)
- Kcnj5 (potassium inwardly rectifying channel subfamily J member 5)
- Kcnj8 (potassium inwardly rectifying channel subfamily J member 8)
- Tnni2 (troponin I2, fast skeletal type)
- Calm1 (calmodulin 1)
- Cacnb1 (calcium voltage-gated channel auxiliary subunit beta 1)
- Kcnd3 (potassium voltage-gated channel subfamily D member 3)
- Kcnj11 (potassium inwardly rectifying channel subfamily J member 11)
- Atp1b1 (ATPase Na+/K+ transporting subunit beta 1)
- Dlg1 (discs large MAGUK scaffold protein 1)
- Tnnt3 (troponin T3, fast skeletal type)
- Kcnj2 (potassium inwardly rectifying channel subfamily J member 2)
- Atp1a3 (ATPase Na+/K+ transporting subunit alpha 3)
- Atp1a2 (ATPase Na+/K+ transporting subunit alpha 2)
- Prkar1a (protein kinase cAMP-dependent type I regulatory subunit alpha)
- Scn5a (sodium voltage-gated channel alpha subunit 5)
- Tnnc2 (troponin C2, fast skeletal type)
- Tnni1 (troponin I1, slow skeletal type)
- Kcne2 (potassium voltage-gated channel subfamily E regulatory subunit 2)
- Tnnt1 (troponin T1, slow skeletal type)
- Plcb1 (phospholipase C beta 1)
- Tnnt2 (troponin T2, cardiac type)
- Sntb1 (syntrophin beta 1)
- Agtr1 (angiotensin II receptor type 1)
- Slc8a1 (solute carrier family 8 member A1)
- Hcn4 (hyperpolarization activated cyclic nucleotide gated potassium channel 4)
- Cacna1c (calcium voltage-gated channel subunit alpha1 C)
- Kcna5 (potassium voltage-gated channel subfamily A member 5)
- Fxyd2 (FXYD domain containing ion transport regulator 2)
- Atp1b4 (ATPase Na+/K+ transporting family member beta 4)
- Sntb2 (syntrophin beta 2)
- Tpm1 (tropomyosin 1)
- Ryr2 (ryanodine receptor 2)
- Atp2a2 (ATPase sarcoplasmic/endoplasmic reticulum Ca2+ transporting 2)
- Atp1b2 (ATPase Na+/K+ transporting subunit beta 2)
- Prkaca (protein kinase cAMP-activated catalytic subunit alpha)
- Pln (phospholamban)
- Kcnj3 (potassium inwardly rectifying channel subfamily J member 3)
- Mylk (myosin light chain kinase)
- Kcnk1 (potassium two pore domain channel subfamily K member 1)
- Tnni3 (troponin I3, cardiac type)
- Atp1a1 (ATPase Na+/K+ transporting subunit alpha 1)
- Tnnc1 (troponin C1, slow skeletal and cardiac type)
- Kcnj4 (potassium inwardly rectifying channel subfamily J member 4)
- Chrm2 (cholinergic receptor muscarinic 2)
- Cacna1h (calcium voltage-gated channel subunit alpha1 H)
- Kcnip2 (potassium voltage-gated channel interacting protein 2)
- Kcne1 (potassium voltage-gated channel subfamily E regulatory subunit 1)
- Snta1 (syntrophin alpha 1)
- Cacna2d2 (calcium voltage-gated channel auxiliary subunit alpha2delta 2)
- Kcnh2 (potassium voltage-gated channel subfamily H member 2)
- Atp1b3 (ATPase Na+/K+ transporting subunit beta 3)
- Abcc9 (ATP binding cassette subfamily C member 9)
- Cacna1g (calcium voltage-gated channel subunit alpha1 G)
- Kcnq1 (potassium voltage-gated channel subfamily Q member 1)
- Tpm2 (tropomyosin 2)
- Adrb1 (adrenoceptor beta 1)

Identifier: PW:0002162
Parent terms: is a betaxolol drug pathway
